Protein biosynthesis > organelle machinery > mitochondrial ribosome biogenesis > small ribosomal subunit proteome > component uS15m
Lotus japonicus, MapMan bin assignment (MapMan store resource 543)

Identifier: 17.6.1.3.14
Parent bin: Protein biosynthesis > organelle machinery > mitochondrial ribosome biogenesis > small ribosomal subunit proteome

Genes assigned to this bin (1):
- lotjagi3g1v0352400
